MapMan bin: Coenzyme metabolism > tetrapyrrol biosynthesis
Species: Zoysia japonica ssp. nagirizaki
Database: MapMan bin assignment (PLAZA 5.0)
Identifier: 7.12
Parent bin: Coenzyme metabolism
Child terms with annotated genes: Coenzyme metabolism > tetrapyrrol biosynthesis > 5-aminolevulinic acid formation (9); Coenzyme metabolism > tetrapyrrol biosynthesis > uroporphyrinogen III formation (4); Coenzyme metabolism > tetrapyrrol biosynthesis > siroheme biosynthesis (3); Coenzyme metabolism > tetrapyrrol biosynthesis > protoporphyrin IX formation (8); Coenzyme metabolism > tetrapyrrol biosynthesis > heme biosynthesis and modification (7)

Coenzyme metabolism > tetrapyrrol biosynthesis > 5-aminolevulinic acid formation (9):
Zjn_sc00011.1.g07190.1.sm.mkhc, Zjn_sc00012.1.g07860.1.sm.mkhc, Zjn_sc00017.1.g01960.1.sm.mkhc, Zjn_sc00027.1.g06150.1.am.mkhc, Zjn_sc00035.1.g00720.1.am.mkhc, Zjn_sc00086.1.g00930.1.sm.mkhc, Zjn_sc00092.1.g01460.1.sm.mkhc, Zjn_sc00152.1.g00710.1.am.mkhc, Zjn_sc00155.1.g00810.1.sm.mkhc

Coenzyme metabolism > tetrapyrrol biosynthesis > uroporphyrinogen III formation (4):
Zjn_sc00002.1.g12350.1.am.mkhc, Zjn_sc00003.1.g10240.1.am.mkhc, Zjn_sc00045.1.g03310.1.sm.mkhc, Zjn_sc00068.1.g02520.1.sm.mkhc

Coenzyme metabolism > tetrapyrrol biosynthesis > siroheme biosynthesis (3):
Zjn_sc00133.1.g00630.1.sm.mkhc, Zjn_sc00092.1.g00160.1.sm.mkhc, Zjn_sc00047.1.g00510.1.sm.mkhc

Coenzyme metabolism > tetrapyrrol biosynthesis > protoporphyrin IX formation (8):
Zjn_sc00002.1.g02040.1.sm.mkhc, Zjn_sc00003.1.g01070.1.sm.mkhc, Zjn_sc00004.1.g09820.1.sm.mkhc, Zjn_sc00005.1.g02990.1.sm.mkhc, Zjn_sc00023.1.g02830.1.sm.mkhc, Zjn_sc00036.1.g01950.1.sm.mkhc, Zjn_sc00133.1.g00260.1.am.mkhc, Zjn_sc03249.1.g00010.1.am.mk

Coenzyme metabolism > tetrapyrrol biosynthesis > heme biosynthesis and modification (7):
Zjn_sc00009.1.g01050.1.sm.mkhc, Zjn_sc00017.1.g03060.1.sm.mkhc, Zjn_sc00107.1.g01090.1.sm.mkhc, Zjn_sc00069.1.g02140.1.sm.mkhc, Zjn_sc00008.1.g05960.1.sm.mkhc, Zjn_sc00050.1.g02900.1.sm.mkhc, Zjn_sc00020.1.g00840.1.sm.mkhc
